Organism: Beta vulgaris
Source: MapMan bin assignment (PLAZA 5.0)

Genes assigned to this bin (1):
- EL10Ac7g17224

MapMan bin: RNA processing > pre-mRNA splicing > U1/U2/U4/U5-associated Sm accessory ribonucleoprotein complex > component Sm-D1
Identifier: 16.2.2.2
Parent bin: RNA processing > pre-mRNA splicing > U1/U2/U4/U5-associated Sm accessory ribonucleoprotein complex
